L-proline degradation into L-glutamate in Rhizobium johnstonii 3841

Class: Amino-acid degradation. Proteins placed by automatic annotation (unreviewed entries).

Sub-pathway: L-glutamate from L-proline
Step 2 of 2: L-glutamate gamma-semialdehyde dehydrogenase (EC 1.2.1.88); proline dehydrogenase (EC 1.5.5.2). Genes: putA (pRL120554, Q1M3R1)
  L-glutamate 5-semialdehyde + NAD(+) + H2O = L-glutamate + NADH + 2 H(+) [RHEA:30235]
  L-proline + a quinone = (S)-1-pyrroline-5-carboxylate + a quinol + H(+) [RHEA:23784]
